One subsystem of EMBL GEMs Pseudomonas oryzae KCTC 32247, a genome-scale metabolic model of Pseudomonas oryzae KCTC 32247: 12 reactions and 14 genes.
The model file names no subsystems; reactions are grouped by the subsystem or pathway that their identifiers have in BiGG, VMH, KEGG or MetaCyc, so a group may be only a fragment of its pathway.

- L-Aspartate 4-semialdehyde + NADP+ + Phosphate <=> 4-Phospho-L-aspartate + H+ + NADPH in the cytosol. Aspartate-semialdehyde dehydrogenase (EC 1.2.1.11), encoded by WP_090347298.1.
- L-Aspartate + ATP <=> 4-Phospho-L-aspartate + ADP in the cytosol. Aspartate kinase (EC 2.7.2.4), encoded by WP_090349226.1.
- L-Aspartate 4-semialdehyde + Pyruvate => 2,3-Dihydrodipicolinate + H+ + 2 H2O in the cytosol. Dihydrodipicolinate synthase, encoded by WP_090349257.1.
- 2,3-Dihydrodipicolinate + H+ + NADPH => NADP+ + 2,3,4,5-Tetrahydrodipicolinate in the cytosol. Dihydrodipicolinate reductase (NADPH) (EC 1.3.1.26), encoded by WP_090348662.1 or WP_090351629.1.
- H2O + Succinyl-CoA + 2,3,4,5-Tetrahydrodipicolinate => CoA + N-Succinyl-2-L-amino-6-oxoheptanedioate in the cytosol. Tetrahydrodipicolinate succinylase (EC 2.3.1.117), encoded by WP_090348885.1.
- 2-Oxoglutarate + N-Succinyl-LL-2,6-diaminoheptanedioate <=> L-Glutamate + N-Succinyl-2-L-amino-6-oxoheptanedioate in the cytosol. Succinyldiaminopimelate transaminase (EC 2.6.1.17), encoded by WP_090348883.1 or WP_090351082.1.
- ATP + L-Homoserine => ADP + H+ + O-Phospho-L-homoserine in the cytosol. Homoserine kinase (EC 2.7.1.39), encoded by WP_090351154.1.
- H2O + O-Phospho-L-homoserine => Phosphate + L-Threonine in the cytosol. Threonine synthase (EC 4.2.3.1), encoded by WP_090349389.1.
- H2O + N-Succinyl-LL-2,6-diaminoheptanedioate => LL-2,6-Diaminoheptanedioate + Succinate in the cytosol. Succinyl-diaminopimelate desuccinylase (EC 3.5.1.18), encoded by WP_090348891.1.
- LL-2,6-Diaminoheptanedioate <=> Meso-2,6-Diaminoheptanedioate in the cytosol. Diaminopimelate epimerase (EC 5.1.1.7), encoded by WP_090350503.1.
- Meso-2,6-Diaminoheptanedioate + H+ => CO2 + L-Lysine in the cytosol. Diaminopimelate decarboxylase (EC 4.1.1.20), encoded by WP_090350501.1.
- H+ + L-Lysine => 1,5-Diaminopentane + CO2 in the cytosol. Lysine decarboxylase (EC 4.1.1.18), encoded by WP_090347513.1.

Subsystem: Threonine and Lysine Metabolism